Organism: Dendronalium phyllosphericum CENA369. Proteins placed by automatic annotation (unreviewed entries).

Member: anhydro-N-acetylmuramic acid kinase (EC 2.7.1.170). Genes: anmK (I8752_05410, A0A8J7LC47)
  1,6-anhydro-N-acetyl-beta-muramate + ATP + H2O = N-acetyl-D-muramate 6-phosphate + ADP + H(+) [RHEA:24952]

Pathway: 1,6-anhydro-N-acetylmuramate degradation (amino-sugar metabolism) in Dendronalium phyllosphericum CENA369.
